N(7)-methylguanine-tRNA biosynthesis in Dipodomys ordii

Class: tRNA modification. Proteins placed by automatic annotation (unreviewed entries).

Member: tRNA (guanine(46)-N(7))-methyltransferase (EC 2.1.1.33). Genes: Mettl1 (A0A1S3FN02)
  guanosine(46) in tRNA + S-adenosyl-L-methionine = N(7)-methylguanosine(46) in tRNA + S-adenosyl-L-homocysteine [RHEA:42708]
